Urea cycle in Bacteroides dorei CL02T00C15
Subsystem of AGORA2 Bacteroides dorei CL02T00C15, a genome-scale metabolic model of Bacteroides dorei CL02T00C15, version 2.01. It holds 10 reactions and 17 genes.

1. N-acetylglutamate synthase (ACGS), EC 2.3.1.1
   Acetyl-CoA + L-glutamate → N-acetyl-L-glutamate(2-) + Coenzyme A + proton  (cytosol)
   Genes: 997875.3.3657_3.peg

2. Acetylornithine deacetylase, reversible (ACODAr), EC 3.5.1.14, 3.5.1.16
   N(2)-acetyl-L-ornithine + Water ⇌ Acetate + Ornithine  (cytosol)
   Genes: 997875.3.3654_8.peg

3. L Citrulline N5 carbamoyldihydrolase (CITRH)
   L-citrulline + Water + 2 proton ⇌ Carbon dioxide + Ammonium + Ornithine  (cytosol)
   Genes: GKD17_RS21635 or HMPREF1063_RS16840 or HMPREF1063_RS23500 or WP_007846417.1 or GKD17_RS07715

4. Glycine Amidinotransferase, Cytosolic (GLYAMDTRc), EC 2.1.4.1
   L-arginine + Glycine ⇌ guanidinoacetic acid + Ornithine  (cytosol)
   Genes: HMPREF1063_RS06910

5. ornithine carbamoyltransferase (OCBT), EC 2.1.3.3
   Carbamoyl phosphate + Ornithine ⇌ L-citrulline + proton + hydrogenphosphate  (cytosol)
   Genes: 997875.3.3627_22.peg

6. Ornithine Decarboxylase (ORNDC), EC 4.1.1.17
   proton + Ornithine → Carbon dioxide + Putrescine  (cytosol)
   Genes: HMPREF1063_RS16175 or WP_007846540.1 or WP_005847148.1

7. N-acetyl-g-glutamyl-phosphate reductase (AGPR), EC 1.2.1.38
   2-acetamido-5-oxopentanoate + Nicotinamide adenine dinucleotide phosphate + hydrogenphosphate ⇌ N-acetyl-L-gamma-glutamyl phosphate(3-) + proton + Nicotinamide adenine dinucleotide phosphate - reduced  (cytosol)
   Genes: 997875.3.2694_5.peg

8. Arginase (ARGN), EC 3.5.3.1
   L-arginine + Water → Ornithine + Urea  (cytosol)
   Genes: HMPREF1063_RS07325 or GKD17_RS11315 or WP_007563471.1

9. L-Glutamate 5-Semialdehyde Dehydratase (Spontaneous) (G5SADs)
   L-Glutamate 5-semialdehyde → 1-Pyrroline-5-carboxylate + Water + proton  (cytosol)

10. 2-Oxoglutaramate Amidohydrolase (r0085), EC 3.5.1.111, 3.5.1.3
   2-oxoglutaramate + Water → 2-Oxoglutarate + Ammonium  (cytosol)
   Genes: HMPREF1063_RS18270

Genes: 997875.3.3657_3.peg, 997875.3.3654_8.peg, 997875.3.2694_5.peg, HMPREF1063_RS07325, GKD17_RS11315, WP_007563471.1, GKD17_RS21635, HMPREF1063_RS16840, HMPREF1063_RS23500, WP_007846417.1, GKD17_RS07715, HMPREF1063_RS06910, 997875.3.3627_22.peg, HMPREF1063_RS16175, WP_007846540.1, WP_005847148.1, HMPREF1063_RS18270